Pathway: Teichoic acid biosynthesis - Borreliella bissettii
KEGG pathway bbs00552
Organism: Borreliella bissettii (Prokaryotes > Bacteria > Spirochaetota > Borreliella)
Genes are placed on KEGG's reference pathway by orthology. The organism may not use every step.
Only part of this genome's gene assignments is listed here.
Class: Metabolism > Glycan biosynthesis and metabolism

## Reactions
  di-trans,poly-cis-Undecaprenyl diphosphate => di-trans,poly-cis-Undecaprenyl phosphate. di-trans,poly-cis-Undecaprenyl diphosphate + H2O <=> di-trans,poly-cis-Undecaprenyl phosphate + Orthophosphate (R05627, EC 3.6.1.27). Catalysed by undecaprenyl-diphosphatase: uppP (BbiDN127_0257).
  UDP-D-glucose + 1,2-Diacyl-sn-glycerol => alpha-Glc-DAG. UDP-D-glucose + 1,2-Diacyl-sn-glycerol <=> UDP + alpha-Glc-DAG (R12902, EC 2.4.1.337). Catalysed by 1,2-diacylglycerol 3-alpha-glucosyltransferase: BbiDN127_0456.
